Tetrahydrofolate biosynthesis in Ligilactobacillus ceti DSM 22408

Class: Cofactor biosynthesis. Proteins placed by automatic annotation (unreviewed entries).

Sub-pathway: 5,6,7,8-tetrahydrofolate from 7,8-dihydrofolate
Step 1 of 1: dihydrofolate reductase (EC 1.5.1.3). Genes: IV53_GL000738 (A0A0R2KHB2)
  (6S)-5,6,7,8-tetrahydrofolate + NADP(+) = 7,8-dihydrofolate + NADPH + H(+) [RHEA:15009]
